Protein lipoylation via endogenous pathway in Kosakonia quasisacchari

Class: Protein modification. Proteins placed by automatic annotation (unreviewed entries).

Sub-pathway: protein N(6)-(lipoyl)lysine from octanoyl-[acyl-carrier-protein]
Step 1 of 2: lipoyl(octanoyl) transferase (EC 2.3.1.181). Genes: lipB (E0L21_01240, A0A4R0HV93)
  octanoyl-[ACP] + L-lysyl-[protein] = N(6)-octanoyl-L-lysyl-[protein] + holo-[ACP] + H(+) [RHEA:17665]
Step 2 of 2: lipoyl synthase (EC 2.8.1.8). Genes: lipA (E0L21_01230, A0A4R0HV24)
  [[Fe-S] cluster scaffold protein carrying a second [4Fe-4S](2+) cluster] + N(6)-octanoyl-L-lysyl-[protein] + 2 oxidized [2Fe-2S]-[ferredoxin] + 2 S-adenosyl-L-methionine + 4 H(+) = [[Fe-S] cluster scaffold protein] + N(6)-[(R)-dihydrolipoyl]-L-lysyl-[protein] + 4 Fe(3+) + 2 hydrogen sulfide + 2 5'-deoxyadenosine + 2 L-methionine + 2 reduced [2Fe-2S]-[ferredoxin] [RHEA:16585]
